Organism: Daucus carota
Source: MapMan bin assignment (PLAZA 5.0)

Genes assigned to this bin (1):
- DCAR_007862

MapMan bin: RNA processing > RNA modification > N6-threonylcarbamoylation > KEOPS/EKC threonylcarbamoyl-AMP synthase complex > component CGI121
Identifier: 16.5.2.2.3
Parent bin: RNA processing > RNA modification > N6-threonylcarbamoylation > KEOPS/EKC threonylcarbamoyl-AMP synthase complex
